Protoporphyrin-IX biosynthesis in Alcanivorax borkumensis SK2

Class: Porphyrin-containing compound metabolism. Proteins placed by automatic annotation (unreviewed entries).

Sub-pathway: coproporphyrinogen-III from 5-aminolevulinate
Step 1 of 4: porphobilinogen synthase (EC 4.2.1.24). Genes: hemB (ABO_2459, Q0VLP1)
  2 5-aminolevulinate = porphobilinogen + 2 H2O + H(+) [RHEA:24064]
Step 3 of 4: uroporphyrinogen-III synthase (EC 4.2.1.75). Genes: hemD (ABO_2321, Q0VM29)
  hydroxymethylbilane = uroporphyrinogen III + H2O [RHEA:18965]

Sub-pathway: protoporphyrinogen-IX from coproporphyrinogen-III (AdoMet route)
Step 1 of 1: coproporphyrinogen dehydrogenase (EC 1.3.98.3). Genes: hemF (ABO_1342, Q0VPV8)
  coproporphyrinogen III + 2 S-adenosyl-L-methionine = protoporphyrinogen IX + 2 5'-deoxyadenosine + 2 L-methionine + 2 CO2 [RHEA:15425]

Sub-pathway: protoporphyrin-IX from protoporphyrinogen-IX
Step 1 of 1. Genes: ABO_0357 (Q0VSP3)
  protoporphyrinogen IX + 3 A = protoporphyrin IX + 3 AH2 [RHEA:62000]
